MapMan bin: RNA biosynthesis > transcriptional regulation > C2C2 transcription factor superfamily > transcription factor (YABBY)
Species: Ananas comosus
Database: MapMan bin assignment (PLAZA 5.0)
Identifier: 15.5.1.4
Parent bin: RNA biosynthesis > transcriptional regulation > C2C2 transcription factor superfamily

Genes assigned to this bin (8):
Aco005138, Aco007606, Aco008751, Aco026269, Aco028479, LOC109708019, LOC109708435, LOC109721724
